Organism: Vreelandella glaciei. Proteins placed by automatic annotation (unreviewed entries).

Member: ethanolamine ammonia-lyase (EC 4.3.1.7). Genes: eutC (HZS80_18490, A0A7Z0LW48), eutB (HZS80_18495, A0A7Z0LWE2)
  ethanolamine = acetaldehyde + NH4(+) [RHEA:15313]

Pathway: ethanolamine degradation (amine and polyamine degradation) in Vreelandella glaciei.
